MapMan bin: Protein modification > phosphorylation > protein kinase (Aurora)
Species: Vanilla planifolia
Database: MapMan bin assignment (PLAZA 5.0)
Identifier: 18.4.7
Parent bin: Protein modification > phosphorylation

Genes assigned to this bin (2):
- HPP92_013969
- HPP92_017450
